NAD(+) biosynthesis in Streptomyces benahoarensis

Class: Cofactor biosynthesis. Proteins placed by automatic annotation (unreviewed entries).

Sub-pathway: iminoaspartate from L-aspartate (oxidase route)
Step 1 of 1: L-aspartate oxidase (EC 1.4.3.16). Genes: FNZ23_28545 (A0A553XW53)
  L-aspartate + O2 = iminosuccinate + H2O2 [RHEA:25876]

Sub-pathway: nicotinate D-ribonucleotide from nicotinate
Step 1 of 1: nicotinate phosphoribosyltransferase (EC 6.3.4.21). Genes: FNZ23_14995 (A0A553ZEJ2)
  5-phospho-alpha-D-ribose 1-diphosphate + nicotinate + ATP + H2O = nicotinate beta-D-ribonucleotide + ADP + phosphate + diphosphate [RHEA:36163]

Sub-pathway: quinolinate from L-kynurenine
Step 2 of 3: kynureninase (EC 3.7.1.3). Genes: kynU (FNZ23_23045, A0A553YXF5)
  L-kynurenine + H2O = anthranilate + L-alanine + H(+) [RHEA:16813]
  3-hydroxy-L-kynurenine + H2O = 3-hydroxyanthranilate + L-alanine + H(+) [RHEA:25143]
Step 3 of 3: 3-hydroxyanthranilate 3,4-dioxygenase (EC 1.13.11.6). Genes: nbaC (FNZ23_31495, A0A553X6J2)
  3-hydroxyanthranilate + O2 = (2Z,4Z)-2-amino-3-carboxymuconate 6-semialdehyde [RHEA:17953]

Sub-pathway: quinolinate from iminoaspartate
Step 1 of 1: quinolinate synthase (EC 2.5.1.72). Genes: nadA (FNZ23_09630, A0A553ZLY1)
  iminosuccinate + dihydroxyacetone phosphate = quinolinate + phosphate + 2 H2O + H(+) [RHEA:25888]

Sub-pathway: nicotinate D-ribonucleotide from quinolinate
Step 1 of 1: nicotinate-nucleotide diphosphorylase (carboxylating) (EC 2.4.2.19). Genes: FNZ23_29040 (A0A553XTB5)
  nicotinate beta-D-ribonucleotide + CO2 + diphosphate = quinolinate + 5-phospho-alpha-D-ribose 1-diphosphate + 2 H(+) [RHEA:12733]

Sub-pathway: deamido-NAD(+) from nicotinate D-ribonucleotide
Step 1 of 1: nicotinate-nucleotide adenylyltransferase (EC 2.7.7.18). Genes: nadD (FNZ23_08730, A0A553ZMP0)
  nicotinate beta-D-ribonucleotide + ATP + H(+) = deamido-NAD(+) + diphosphate [RHEA:22860]

Sub-pathway: NAD(+) from deamido-NAD(+) (L-Gln route)
Step 1 of 1: NAD(+) synthase (glutamine-hydrolyzing) (EC 6.3.5.1). Genes: nadE (FNZ23_11960, A0A553ZK33)
  deamido-NAD(+) + L-glutamine + ATP + H2O = L-glutamate + AMP + diphosphate + NAD(+) + H(+) [RHEA:24384]

Sub-pathway: NAD(+) from deamido-NAD(+) (ammonia route)
Step 1 of 1: NAD(+) synthase (EC 6.3.1.5). Genes: nadE (FNZ23_14760, A0A553ZEP4)
  deamido-NAD(+) + NH4(+) + ATP = AMP + diphosphate + NAD(+) + H(+) [RHEA:21188]
